One subsystem of EMBL GEMs Spiroplasma turonicum Tab4c, a genome-scale metabolic model of Spiroplasma turonicum Tab4c: 6 reactions and 4 genes.
The model file names no subsystems; reactions are grouped by the subsystem or pathway that their identifiers have in BiGG, VMH, KEGG or MetaCyc, so a group may be only a fragment of its pathway.

reaction | equation | compartment | EC | gene rule | PMID
Cytosine 5 methyltransferase | S-Adenosyl-L-methionine + Cytosine <-> S-Adenosyl-L-homocysteine + H+ + 5-Methylcytosine | cytosol | 2.1.1.37 | - | -
Methionine adenosyltransferase | ATP + H2O + L-Methionine -> S-Adenosyl-L-methionine + Phosphate + Diphosphate | cytosol | 2.5.1.6 | WP_075048052.1 | -
Methionine oxidation (spontaneous) | Hydrogen peroxide + L-Methionine -> H2O + L-Methionine Sulfoxide | cytosol | - | none (spontaneous) | -
L-methionine-S-oxide reductase | L-Methionine Sulfoxide + Reduced thioredoxin -> H2O + L-Methionine + Oxidized thioredoxin | cytosol | 1.8.4.14 | WP_075048040.1 or WP_075048625.1 or (WP_075047975.1 and WP_075048040.1) | -
Methionine oxidation 2 (spontaneous) | Hydrogen peroxide + L-Methionine -> H2O + L-methionine-R-sulfoxide | cytosol | - | none (spontaneous) | -
L-methionine-R-sulfoxide reductase | L-methionine-R-sulfoxide + Reduced thioredoxin -> H2O + L-Methionine + Oxidized thioredoxin | cytosol | 1.8.4.14 | WP_075048625.1 | -

Genes: WP_075048052.1, WP_075048040.1, WP_075048625.1, WP_075047975.1

Subsystem: Methionine Metabolism